EMBL GEMs Nocardia cummidelens NBRC 100378: Valine, leucine and isoleucine degradation
Organism: Nocardia cummidelens NBRC 100378
4 reactions and 4 genes.
The model file names no subsystems; reactions are grouped by the subsystem or pathway that their identifiers have in BiGG, VMH, KEGG or MetaCyc, so a group may be only a fragment of its pathway.

- H2O + 2-Methylprop-2-enoyl-CoA → (S)-3-Hydroxyisobutyryl-CoA in the cytosol. 3-hydroxyacyl-CoA dehydratase (3-hydroxyisobutyryl-CoA) (mitochondria) (EC 4.2.1.17), no gene assigned.
- H2O + Trans-2-Methylbut-2-enoyl-CoA ⇌ (S)-3-Hydroxy-2-methylbutyryl-CoA in the cytosol. 2 Methylprop 2 enoyl CoA  2 Methylbut 2 enoyl CoA (EC 4.2.1.17), encoded by WP_082843938.1 or WP_084465381.1.
- NAD+ + (S)-3-Hydroxy-2-methylbutyryl-CoA ⇌ H+ + NADH + 2-Methyl-3-acetoacetyl-CoA in the cytosol. 3 hydroxyacyl CoA dehydrogenase  2 Methylacetoacetyl CoA (EC 1.1.1.35), no gene assigned.
- CoA + 2-Methyl-3-acetoacetyl-CoA → Acetyl-CoA + Propanoyl-CoA in the cytosol. 2-Methylacetyl-CoA thiolase (EC 2.3.1.9), encoded by WP_063002872.1 or WP_063003776.1.

Genes: WP_082843938.1, WP_084465381.1, WP_063002872.1, WP_063003776.1